Organism: Monilinia laxa. Proteins placed by automatic annotation (unreviewed entries).

Other members. Genes: EYC80_001422 (A0A5N6K4Y2), EYC80_000694 (A0A5N6KBL2), EYC80_005390 (A0A5N6KJU2)

Pathway: xylan degradation (glycan degradation) in Monilinia laxa.
